A KEGG organism pathway
Organism: Burkholderia pyrrocinia (Prokaryotes > Bacteria > Betaproteobacteria > Burkholderia)
Projected from a reference pathway through KEGG orthologs, so not all of it need apply to this organism.

[Reactions]
- Urea => CO2. Urea + H2O <=> CO2 + 2 Ammonia (R00131, EC 3.5.1.5). Catalysed by urease subunit alpha: ureC (ABD05_10130); urease subunit beta: ureB (ABD05_10135); urease subunit gamma: ureA (ABD05_10140).
- Urea => Urea-1-carboxylate. ATP + Urea + HCO3- <=> ADP + Orthophosphate + Urea-1-carboxylate (R00774, EC 6.3.4.6). Catalysed by urea/guanidine carboxylase: ABD05_32730.
- Urea-1-carboxylate => CO2. Urea-1-carboxylate + H2O <=> 2 CO2 + 2 Ammonia (R00005, EC 3.5.1.54). Catalysed by allophanate hydrolase: ABD05_32725.
- Urea => HCO3-. Urea + 2 H2O <=> HCO3- + 2 Ammonia (R13420, EC 3.5.1.5). Catalysed by urease subunit alpha: ureC; urease subunit beta: ureB; urease subunit gamma: ureA.
- ATP + Guanidine + HCO3- <=> ADP + Orthophosphate + Carboxyguanidine (R13626, EC 6.3.4.26). Catalysed by urea/guanidine carboxylase: ABD05_32730.
- Carboxyguanidine + H2O <=> Urea-1-carboxylate + Ammonia (R13628, EC 3.5.1.140). Catalysed by carboxyguanidine deiminase: ABD05_32740; carboxyguanidine deiminase: ABD05_32735.

[Compounds on the reference map, across all species]
CO2; Urea; Urea-1-carboxylate; Cyanamide; Atrazine; Hydroxyatrazine; N-Isopropylammelide; Cyanuric acid; Biuret; Deisopropylatrazine; Deisopropylhydroxyatrazine; N-Ethylammelide; Deethylatrazine; Deisopropyldeethylatrazine; Ammeline; Ammelide; 2-Chloro-4-hydroxy-6-amino-1,3,5-triazine; Melamine; Cyromazine; N-Cyclopropylammeline; N-Cyclopropylammelide; 1-Carboxybiuret; Urea-1,3-dicarboxylate

Name of this pathway: Atrazine degradation - Burkholderia pyrrocinia
KEGG pathway bpyr00791
Class: Metabolism > Xenobiotics biodegradation and metabolism
